Organism: Jiella pacifica. Proteins placed by automatic annotation (unreviewed entries).

Member: ferredoxin:protochlorophyllide reductase (ATP-dependent) (EC 1.3.7.7). Genes: bchB (GTK09_03980, A0A6N9SWV4), bchL (GTK09_03970, A0A6N9T046), bchN (GTK09_03985, A0A6N9T3M8)
  chlorophyllide a + oxidized 2[4Fe-4S]-[ferredoxin] + 2 ADP + 2 phosphate = protochlorophyllide a + reduced 2[4Fe-4S]-[ferredoxin] + 2 ATP + 2 H2O [RHEA:28202]
Member: magnesium-protoporphyrin IX monomethyl ester (oxidative) cyclase (EC 1.14.13.81). Genes: acsF (GTK09_03935, A0A6N9T3L8)
  Mg-protoporphyrin IX 13-monomethyl ester + 3 NADPH + 3 O2 + 2 H(+) = 3,8-divinyl protochlorophyllide a + 3 NADP(+) + 5 H2O [RHEA:33235]

Pathway: bacteriochlorophyll biosynthesis (light-independent) (porphyrin-containing compound metabolism) in Jiella pacifica.
